KDO(2)-lipid A biosynthesis in Oceanospirillum sediminis

Class: Glycolipid biosynthesis. Proteins placed by automatic annotation (unreviewed entries).

Sub-pathway: KDO(2)-lipid A from CMP-3-deoxy-D-manno-octulosonate and lipid IV(A)
Step 3 of 4: Kdo2-lipid IVA acyltransferase (EC 2.3.1.241). Genes: lpxL (H4O21_07320, A0A839IQB2)
  an alpha-Kdo-(2->4)-alpha-Kdo-(2->6)-lipid IVA + a fatty acyl-[ACP] = an alpha-Kdo-(2->4)-alpha-Kdo-(2->6)-(acyl)-lipid IVA + holo-[ACP] [RHEA:69396]

Not placed at a step:
Other members. Genes: acpP (H4O21_12725, A0A839ISD8)
